Ethylene mediated signaling

Organism: Marchantia polymorpha
Source: Plant Reactome R-MPO-5225756; GO: ethylene-activated signaling pathway (GO:0009873)

Inferred computationally, by protein orthology, from the curated rice pathway; names of forms and residue numbers follow that pathway's proteins.

Part of: Ethylene biosynthesis and signaling

Steps:

Step 1. Transcription of OsETR2
Outputs: Mp1g19450
Location: nucleoplasm

Members (1): Mp1g19450